# Nicotinate and nicotinamide metabolism - Polynucleobacter necessarius
KEGG pathway pne00760
Organism: Polynucleobacter necessarius (Prokaryotes > Bacteria > Betaproteobacteria > Polynucleobacter)
Projected from a reference pathway through KEGG orthologs, so not all of it need apply to this organism.
Only part of this genome's gene assignments is listed here.
Class: Metabolism > Metabolism of cofactors and vitamins

NAD biosynthesis, aspartate => quinolinate => NAD (module M00115, complete in this genome)
Step 1: L-Aspartate => Iminoaspartate. L-Aspartate + Oxygen <=> Iminoaspartate + Hydrogen peroxide (R00481, EC 1.4.3.16). Catalysed by L-aspartate oxidase: Pnec_0764.
Step 2: Iminoaspartate => Quinolinate. Quinolinate + 2 H2O + Orthophosphate <=> Iminoaspartate + Glycerone phosphate (R04292, EC 2.5.1.72). Catalysed by quinolinate synthase: Pnec_0768.
Step 3: Quinolinate => Nicotinate D-ribonucleotide. Nicotinate D-ribonucleotide + Diphosphate + CO2 <=> Quinolinate + 5-Phospho-alpha-D-ribose 1-diphosphate (R03348, EC 2.4.2.19). Catalysed by nicotinate-nucleotide pyrophosphorylase (carboxylating): Pnec_0767.
Step 4: Nicotinate D-ribonucleotide <=> Deamino-NAD+. ATP + Nicotinate D-ribonucleotide <=> Diphosphate + Deamino-NAD+ (R03005, EC 2.7.7.18). Catalysed by nicotinate-nucleotide adenylyltransferase: Pnec_1240.
Step 5: Deamino-NAD+ => NAD+. ATP + Deamino-NAD+ + L-Glutamine + H2O <=> AMP + Diphosphate + NAD+ + L-Glutamate (R00257, EC 6.3.5.1). Catalysed by NAD+ synthase (glutamine-hydrolysing): Pnec_1165.

Further reactions
  Succinate semialdehyde => Succinate. Succinate semialdehyde + NAD+ + H2O <=> Succinate + NADH + H+ (R00713, EC 1.2.1.16). Catalysed by succinate-semialdehyde dehydrogenase / glutarate-semialdehyde dehydrogenase: Pnec_0289.
  Succinate semialdehyde => Succinate. Succinate semialdehyde + NADP+ + H2O <=> Succinate + NADPH + H+ (R00714, EC 1.2.1.16, 1.2.1.79). Catalysed by succinate-semialdehyde dehydrogenase / glutarate-semialdehyde dehydrogenase: Pnec_0289.
  Nicotinate D-ribonucleotide => Nicotinate D-ribonucleoside. Nicotinate D-ribonucleotide + H2O <=> Nicotinate D-ribonucleoside + Orthophosphate (R03346, EC 3.1.3.5). Catalysed by 5'-nucleotidase: Pnec_1606.
  Nicotinamide D-ribonucleotide <=> NAD+. ATP + Nicotinamide D-ribonucleotide <=> Diphosphate + NAD+ (R00137, EC 2.7.7.18). Catalysed by nicotinate-nucleotide adenylyltransferase: Pnec_1240.
  NAD+ => NADP+. ATP + NAD+ <=> ADP + NADP+ (R00104, EC 2.7.1.23). Catalysed by NAD+ kinase: Pnec_1488.
  NAD+ <=> NADP+. NADPH + NAD+ + H+ <=> NADP+ + NADH + H+ (R13176, EC 7.1.1.1). Catalysed by proton-translocating NAD(P)+ transhydrogenase subunit alpha: Pnec_1514, Pnec_1515; proton-translocating NAD(P)+ transhydrogenase subunit beta: Pnec_1516.
  Nicotinamide D-ribonucleotide => Nicotinamide-beta-riboside. Nicotinamide D-ribonucleotide + H2O <=> Nicotinamide-beta-riboside + Orthophosphate (R02323, EC 3.1.3.5). Catalysed by 5'-nucleotidase: Pnec_1606.

Modules complete in this genome
  NAD biosynthesis, aspartate => quinolinate => NAD (M00115)
